L-phenylalanine biosynthesis in Ananas comosus

Class: Amino-acid biosynthesis. Proteins placed by automatic annotation (unreviewed entries).

Sub-pathway: L-phenylalanine from L-arogenate
Step 1 of 1: arogenate dehydratase (EC 4.2.1.91). Genes: LOC109705264 (A0A6P5EDR6), LOC109723287 (A0A6P5GEZ2), LOC109726876 (A0A6P5H380)
  L-arogenate + H(+) = L-phenylalanine + CO2 + H2O [RHEA:12536]

Sub-pathway: phenylpyruvate from prephenate
Step 1 of 1: prephenate dehydratase (EC 4.2.1.51); arogenate dehydratase (EC 4.2.1.91). Genes: LOC109715791 (A0A6P5FSQ6), LOC109723990 (A0A6P5GJL5)
  prephenate + H(+) = 3-phenylpyruvate + CO2 + H2O [RHEA:21648]
  L-arogenate + H(+) = L-phenylalanine + CO2 + H2O [RHEA:12536]
